Paraburkholderia_fungorum_MAG_07_testmultiplegenomes (TheMEMOLab/SalmonMicrobialGenomeAtlas_SMGA): Propanoate metabolism
Organism: Paraburkholderia fungorum
8 reactions and 24 genes.
The model file names no subsystems; reactions are grouped by the subsystem or pathway that their identifiers have in BiGG, VMH, KEGG or MetaCyc, so a group may be only a fragment of its pathway.

1. Propanoate CoA ligase ADP forming (R_rxn00669), EC 6.2.1.13
   ATP + CoA + Propionate (n-C3:0) => ADP + Phosphate + Propanoyl-CoA  (cytosol)
   Genes: Paraburkholderia_fungorum_MAG_07__testmultiplegenomes.RAST.CDS.4229

2. propanoyl CoA phosphate propanoyltransferase (R_rxn00670), EC 2.3.1.-, 2.3.1.222, 2.3.1.8
   Phosphate + Propanoyl-CoA <=> CoA + Propanoyl phosphate  (cytosol)
   Genes: Paraburkholderia_fungorum_MAG_07__testmultiplegenomes.RAST.CDS.3689 or Paraburkholderia_fungorum_MAG_07__testmultiplegenomes.RAST.CDS.3661

3. propanoyl CoA oxaloacetate C propanoyltransferase thioester hydrolysing 1 carboxyethyl forming (R_rxn00679), EC 2.3.3.5, 4.1.3.31
   H2O + Oxaloacetate + Propanoyl-CoA => H+ + CoA + 2-Methylcitrate  (cytosol)
   Genes: Paraburkholderia_fungorum_MAG_07__testmultiplegenomes.RAST.CDS.2292 or Paraburkholderia_fungorum_MAG_07__testmultiplegenomes.RAST.CDS.3509 or Paraburkholderia_fungorum_MAG_07__testmultiplegenomes.RAST.CDS.3768 or Paraburkholderia_fungorum_MAG_07__testmultiplegenomes.RAST.CDS.9438

4. 2 Hydroxybutane 1 2 3 tricarboxylate hydro lyase (R_rxn03060), EC 4.2.1.79
   2-Methylcitrate <=> H2O + Cis-2-Methylaconitate  (cytosol)
   Genes: Paraburkholderia_fungorum_MAG_07__testmultiplegenomes.RAST.CDS.9436

5. 2S 3R 3 Hydroxybutane 1 2 3 tricarboxylate hydro lyase (R_rxn03061), EC 4.2.1.99
   Methylisocitrate <=> H2O + Cis-2-Methylaconitate  (cytosol)
   Genes: Paraburkholderia_fungorum_MAG_07__testmultiplegenomes.RAST.CDS.9435

6. Propionyladenylate CoA propionyltransferase (R_rxn00675), EC 6.2.1.1, 6.2.1.17
   CoA + Propinol adenylate => H+ + AMP + Propanoyl-CoA  (cytosol)
   Genes: Paraburkholderia_fungorum_MAG_07__testmultiplegenomes.RAST.CDS.402 or Paraburkholderia_fungorum_MAG_07__testmultiplegenomes.RAST.CDS.2108 or Paraburkholderia_fungorum_MAG_07__testmultiplegenomes.RAST.CDS.3934 or Paraburkholderia_fungorum_MAG_07__testmultiplegenomes.RAST.CDS.761

7. glycerone phosphate phosphate lyase methylglyoxal forming (R_rxn00748), EC 4.2.3.3
   Dihydroxyacetone phosphate => Phosphate + Methylglyoxal  (cytosol)
   Genes: Paraburkholderia_fungorum_MAG_07__testmultiplegenomes.RAST.CDS.8208

8. Propane 1 3 diol NAD plus 1 oxidoreductase (R_rxn01710), EC 1.1.1.1, 1.1.1.202
   H+ + NADH + Propanal <=> NAD+ + 1-Propanol  (cytosol)
   Genes: Paraburkholderia_fungorum_MAG_07__testmultiplegenomes.RAST.CDS.3831 or Paraburkholderia_fungorum_MAG_07__testmultiplegenomes.RAST.CDS.2418 or Paraburkholderia_fungorum_MAG_07__testmultiplegenomes.RAST.CDS.1780 or Paraburkholderia_fungorum_MAG_07__testmultiplegenomes.RAST.CDS.5440 or Paraburkholderia_fungorum_MAG_07__testmultiplegenomes.RAST.CDS.2119 or Paraburkholderia_fungorum_MAG_07__testmultiplegenomes.RAST.CDS.3486 or Paraburkholderia_fungorum_MAG_07__testmultiplegenomes.RAST.CDS.416 or Paraburkholderia_fungorum_MAG_07__testmultiplegenomes.RAST.CDS.7236 or Paraburkholderia_fungorum_MAG_07__testmultiplegenomes.RAST.CDS.1341 or Paraburkholderia_fungorum_MAG_07__testmultiplegenomes.RAST.CDS.8757